geranyl diphosphate biosynthesis

Organism: Setaria italica
Source: SetariaCyc table of 20230103 (computationally predicted pathway/genome database)

Identifier: PWY-5122
Synonyms: GPP biosynthesis
Pathway class: All-trans Polyprenyl Diphosphate Biosynthesis
Linked pathways: 3-methylbut-3-en-1-yl diphosphate -> methylerythritol phosphate pathway I
Evidence in the reference record: experimental

Summary (from the reference record of this pathway):
General Information: geranyl diphosphate (geranyl pyrophosphate, GPP) is the universal precursor of several classes of compounds, including the monoterpenes, a diverse group of compounds crucial for numerous biological roles. In plants monoterpenes are involved in defence against herbivores and pathogens, allelopathic interactions and pollination. Monoterpenes are also amongst the most important constituents of flavorings and fragrances for human consumption and can serve as therapeutic agents in human medicine (for review see [PMID 11069698]). GPP is produced by geranyl pyrophosphate synthases which catalyze the condensation of 3-methylbut-3-en-1-yl diphosphate (isopentenyl pyrophosphate, IPP) with prenyl diphosphate (dimethylallyl pyrophosphate, DMAPP) following a head-to-tail mechanism. In plants GPP is synthesized in plastids; IPP and DMAPP originate from the methylerythritol phosphate pathway I.

Reaction steps:
1. prenyl diphosphate + 3-methylbut-3-en-1-yl diphosphate => geranyl diphosphate + diphosphate (EC 2.5.1.1; GPPSYN-RXN)
   enzyme: geranyl diphosphate synthase, encoded by Seita.6G035100, Seita.6G035400, Seita.6G034800, Seita.2G368100

Genes (4): Seita.6G035100, Seita.6G035400, Seita.6G034800, Seita.2G368100
